2021364.4 (emmamglass/Gardnerella_Pangenome): genome-scale metabolic model of Bifidobacteriaceae bacterium N170
File 2021364.4.sbml in the GitHub repository emmamglass/Gardnerella_Pangenome.

The model has 766 reactions, 854 metabolites and 473 genes. Metabolites by compartment: cytosol 809, extracellular 45.
The model file names no subsystems; reactions are grouped by the subsystem or pathway that their identifiers have in BiGG, VMH, KEGG or MetaCyc, so a group may be only a fragment of its pathway.

Subsystems (reactions, genes):
- Reactions with no subsystem: 96, 62
- Purine metabolism: 71, 75
- Exchange and demand reactions: 46, 0
- Pyrimidine metabolism: 42, 51
- Transport: 42, 0
- Fatty acid biosynthesis: 36, 5
- Aminoacyl-tRNA biosynthesis: 20, 24
- Metabolism of xenobiotics by cytochrome P450: 20, 2
- Glycolysis / Gluconeogenesis: 19, 25
- Arginine and proline metabolism: 15, 12
- Starch and sucrose metabolism: 15, 20
- Cysteine and methionine metabolism: 15, 17
- One carbon pool by folate: 14, 9
- Pentose phosphate pathway: 14, 20
- Amino sugar and nucleotide sugar metabolism: 13, 12
- Phenylalanine, tyrosine and tryptophan biosynthesis: 13, 17
- Porphyrin and chlorophyll metabolism: 12, 13
- Glycine, serine and threonine metabolism: 11, 12
- Folate biosynthesis: 11, 4
- Terpenoid backbone biosynthesis: 10, 7
- Nicotinate and nicotinamide metabolism: 9, 12
- Alanine, aspartate and glutamate metabolism: 9, 13
- Peptidoglycan biosynthesis: 8, 15
- Pantothenate and CoA biosynthesis: 8, 7
- Ubiquinone and other terpenoid-quinone biosynthesis: 7, 4
- Fructose and mannose metabolism: 7, 8
- Thiamine metabolism: 7, 5
- Streptomycin biosynthesis: 6, 8
- Selenocompound metabolism: 6, 16
- Drug metabolism - other enzymes: 6, 6
- Phenylalanine metabolism: 6, 9
- Galactose metabolism: 6, 9
- Tyrosine metabolism: 5, 5
- Propanoate metabolism: 5, 7
- Glycerophospholipid metabolism: 5, 5
- Riboflavin metabolism: 5, 4
- Drug metabolism - cytochrome P450: 4, 2
- Inositol phosphate metabolism: 4, 1
- Vitamin B6 metabolism: 4, 4
- Butanoate metabolism: 4, 4
- Glycerolipid metabolism: 4, 7
- Valine, leucine and isoleucine degradation: 4, 3
- Pyruvate metabolism: 4, 4
- Limonene and pinene degradation: 4, 1
- Glyoxylate and dicarboxylate metabolism: 3, 5
- Lysine biosynthesis: 3, 7
- Valine, leucine and isoleucine biosynthesis: 3, 3
- Sphingolipid metabolism: 3, 4
- Nitrogen metabolism: 3, 5
- D-Glutamine and D-glutamate metabolism: 3, 5
- Carbon fixation in photosynthetic organisms: 3, 4
- Tryptophan metabolism: 3, 3
- Aminobenzoate degradation: 3, 3
- Chloroalkane and chloroalkene degradation: 2, 3
- Naphthalene degradation: 2, 2
- Fatty Acid Degradation: 2, 3
- Biotin metabolism: 2, 2
- Taurine and hypotaurine metabolism: 2, 3
- Pentose and glucuronate interconversions: 2, 3
- D-Alanine metabolism: 2, 4
- Cyanoamino acid metabolism: 2, 1
- Citrate cycle (TCA cycle): 2, 3
- Methane metabolism: 2, 2
- Glutathione metabolism: 2, 1
- yersiniabactin biosynthesis: 2, 0
- archaetidylserine and archaetidylethanolamine biosynthesis: 2, 0
- Retinol metabolism: 1, 1
- Zeatin biosynthesis: 1, 1
- N-Glycan biosynthesis: 1, 1
- Steroid hormone biosynthesis: 1, 1
- Glycosphingolipid biosynthesis - ganglio series: 1, 2
- Ascorbate and aldarate metabolism: 1, 1
- superpathway of seleno-compound metabolism: 1, 2
- Chlorocyclohexane and chlorobenzene degradation: 1, 1
- lactose degradation II: 1, 1
- Fatty acid elongation: 1, 1
- Histidine metabolism: 1, 1
- Sulfur metabolism: 1, 1
- base-degraded thiamine salvage: 1, 1
- Styrene degradation: 1, 2
- enterobacterial common antigen biosynthesis: 1, 1
- Caprolactam degradation: 1, 1
- molybdenum cofactor biosynthesis: 1, 2
- Phenylpropanoid biosynthesis: 1, 1
- Synthesis and degradation of ketone bodies: 1, 1
- cyanate degradation: 1, 1
- Biosynthesis of ansamycins: 1, 2
- Butirosin and neomycin biosynthesis: 1, 1
- S-methyl-5'-thioadenosine degradation III: 1, 1
- Nitrotoluene degradation: 1, 1
- sulfur oxidation II (Fe+3-dependent): 1, 0
- L-asparagine biosynthesis II: 1, 0
- superpathway of indole-3-acetate conjugate biosynthesis: 1, 0
- stearate biosynthesis III (fungi): 1, 0
- lovastatin biosynthesis: 1, 0
- superpathway of coenzyme A biosynthesis III (mammals): 1, 0
- hydrogen sulfide biosynthesis II (mammalian): 1, 0
- sulfide oxidation IV (metazoa): 1, 0
- oleate biosynthesis III (cyanobacteria): 1, 0
- Steroid biosynthesis: 1, 0
- superpathway of chorismate metabolism: 1, 0
- indolmycin biosynthesis: 1, 0
- assimilatory sulfate reduction II: 1, 0
- Biosynthesis of 12-, 14- and 16-membered macrolides: 1, 0
- 1,3-propanediol biosynthesis (engineered): 1, 0
- nitrite-dependent anaerobic methane oxidation: 1, 0
- hydrogen production I: 1, 0

Biomass reaction Biomass Reaction: 0.4 Protein biosynthesis + 0.15 RNA transcription + 0.05 DNA replication + 0.05 Lipid + 0.2 Cofactor Pool + 20 H2O + 20 ATP => Biomass + 20 ADP + 20 Phosphate